FAM50B
Organism: Homo sapiens
Evidence: text mining, prediction, high-throughput screens or automatic expansion of pathway diagrams; not curated as such by hand
Identifier: Q9Y247
Protein name: Protein FAM50B

Text-mined or predicted regulation:
Transcription factors without a cited paper, each regulates transcription of FAM50B: CEBPA, EGR1, ESR1, FOS, GATA2, GATA3, HNF4A, PRDM14, RUNX1, SOX2, STAT1, TFAP2C [PAZAR, DoRothEA confidence D]; CTCF, FOXA1 [ENCODE-proximal, PAZAR, DoRothEA confidence D]; FOXA2, RAD21, SMC3 [ENCODE-proximal]